Organism: Gordonia aichiensis NBRC 108223. Proteins placed by automatic annotation (unreviewed entries).

Member: beta-ketoacyl-[acyl-carrier-protein] synthase III (EC 2.3.1.180). Genes: fabH (GOACH_13_00520, L7KKS2)
  malonyl-[ACP] + acetyl-CoA + H(+) = 3-oxobutanoyl-[ACP] + CO2 + CoA [RHEA:12080]
Other members. Genes: acpP (GOACH_58_00960, L7KRV4)

Pathway: fatty acid biosynthesis (lipid metabolism) in Gordonia aichiensis NBRC 108223.
